Pathway: Glycolysis / Gluconeogenesis - Rhodococcus ruber
KEGG pathway rrz00010
Organism: Rhodococcus ruber (Prokaryotes > Bacteria > Actinomycetota > Rhodococcus)
The steps and any description are KEGG's general ones. This genome's genes are matched to them by orthology.
Class: Metabolism > Carbohydrate metabolism

Glycolysis is the process of converting glucose into pyruvate and generating small amounts of ATP (energy) and NADH (reducing power). It is a central pathway that produces important precursor metabolites: six-carbon compounds of glucose-6P and fructose-6P and three-carbon compounds of glycerone-P, glyceraldehyde-3P, glycerate-3P, phosphoenolpyruvate, and pyruvate. Acetyl-CoA, another important precursor metabolite, is produced by oxidative decarboxylation of pyruvate. When the enzyme genes of this pathway are examined in completely sequenced genomes, the reaction steps of three-carbon compounds from glycerone-P to pyruvate form a conserved core module, which is found in almost all organisms and which sometimes contains operon structures in bacterial genomes. Gluconeogenesis is a synthesis pathway of glucose from noncarbohydrate precursors. It is essentially a reversal of glycolysis with minor variations of alternative paths.

Glycolysis (Embden-Meyerhof pathway), glucose => pyruvate (module M00001, complete in this genome):
1) alpha-D-Glucose => alpha-D-Glucose 6-phosphate. ATP + alpha-D-Glucose <=> ADP + alpha-D-Glucose 6-phosphate (R01786, EC 2.7.1.2). Catalysed by glucokinase: CS378_05125, CS378_12335, CS378_14990. Alternatively: Polyphosphate + alpha-D-Glucose <=> Polyphosphate + alpha-D-Glucose 6-phosphate (R02189, EC 2.7.1.63). Catalysed by polyphosphate glucokinase: CS378_01970.
2) alpha-D-Glucose 6-phosphate <=> D-Fructose 6-phosphate (R13199, EC 5.3.1.9). Catalysed by glucose-6-phosphate isomerase: CS378_21875.
3) D-Fructose 6-phosphate => D-Fructose 1,6-bisphosphate. ATP + D-Fructose 6-phosphate <=> ADP + D-Fructose 1,6-bisphosphate (R00756, EC 2.7.1.11). Catalysed by 6-phosphofructokinase 2: CS378_02905; ATP-dependent phosphofructokinase / diphosphate-dependent phosphofructokinase: CS378_05990.
4) D-Fructose 1,6-bisphosphate <=> Glycerone phosphate + D-Glyceraldehyde 3-phosphate (R01068, EC 4.1.2.13). Catalysed by fructose-bisphosphate aldolase, class II: CS378_09990.
5) Glycerone phosphate <=> D-Glyceraldehyde 3-phosphate. D-Glyceraldehyde 3-phosphate <=> Glycerone phosphate (R01015, EC 5.3.1.1). Catalysed by triosephosphate isomerase (TIM): CS378_02975.
6) D-Glyceraldehyde 3-phosphate <=> 3-Phospho-D-glyceroyl phosphate. D-Glyceraldehyde 3-phosphate + Orthophosphate + NAD+ <=> 3-Phospho-D-glyceroyl phosphate + NADH + H+ (R01061, EC 1.2.1.12). Catalysed by glyceraldehyde 3-phosphate dehydrogenase (phosphorylating): gap (CS378_02965).
7) 3-Phospho-D-glyceroyl phosphate <=> 3-Phospho-D-glycerate. ATP + 3-Phospho-D-glycerate <=> ADP + 3-Phospho-D-glyceroyl phosphate (R01512, EC 2.7.2.3). Catalysed by phosphoglycerate kinase: pgk (CS378_02970).
8) 3-Phospho-D-glycerate <=> 2-Phospho-D-glycerate. 2-Phospho-D-glycerate <=> 3-Phospho-D-glycerate (R01518, EC 5.4.2.11). Catalysed by 2,3-bisphosphoglycerate-dependent phosphoglycerate mutase: gpmA (CS378_08845).
9) 2-Phospho-D-glycerate <=> Phosphoenolpyruvate. 2-Phospho-D-glycerate <=> Phosphoenolpyruvate + H2O (R00658, EC 4.2.1.11). Catalysed by enolase 1/2/3: CS378_22595.
10) Phosphoenolpyruvate => Pyruvate. ATP + Pyruvate <=> ADP + Phosphoenolpyruvate (R00200, EC 2.7.1.40). Catalysed by pyruvate kinase: CS378_04075, pyk (CS378_04465).

Gluconeogenesis, oxaloacetate => fructose-6P (module M00003, complete in this genome):
1) Oxaloacetate => Phosphoenolpyruvate. GTP + Oxaloacetate <=> GDP + Phosphoenolpyruvate + CO2 (R00431, EC 4.1.1.32). Catalysed by phosphoenolpyruvate carboxykinase (GTP): CS378_12375. Alternatively: ITP + Oxaloacetate <=> IDP + Phosphoenolpyruvate + CO2 (R00726, EC 4.1.1.32). Catalysed by phosphoenolpyruvate carboxykinase (GTP): CS378_12375.
2) Phosphoenolpyruvate <=> 2-Phospho-D-glycerate. Reaction R00658 (CS378_22595), as in step 9 of module M00001.
3) 2-Phospho-D-glycerate <=> 3-Phospho-D-glycerate. Reaction R01518 (gpmA), as in step 8 of module M00001.
4) 3-Phospho-D-glycerate <=> 3-Phospho-D-glyceroyl phosphate. Reaction R01512 (pgk), as in step 7 of module M00001.
5) 3-Phospho-D-glyceroyl phosphate <=> D-Glyceraldehyde 3-phosphate. Reaction R01061 (gap), as in step 6 of module M00001.
6) D-Glyceraldehyde 3-phosphate <=> Glycerone phosphate. Reaction R01015 (CS378_02975), as in step 5 of module M00001.
7) Glycerone phosphate + D-Glyceraldehyde 3-phosphate <=> D-Fructose 1,6-bisphosphate. Reaction R01068 (CS378_09990), as in step 4 of module M00001.
8) D-Fructose 1,6-bisphosphate => D-Fructose 6-phosphate. D-Fructose 1,6-bisphosphate + H2O <=> D-Fructose 6-phosphate + Orthophosphate (R00762, EC 3.1.3.11). Catalysed by fructose-1,6-bisphosphatase II: glpX (CS378_22825).

Pyruvate oxidation, pyruvate => acetyl-CoA (module M00307, complete in this genome):
1) Pyruvate + Thiamin diphosphate => 2-(alpha-Hydroxyethyl)thiamine diphosphate. Pyruvate + Thiamin diphosphate <=> 2-(alpha-Hydroxyethyl)thiamine diphosphate + CO2 (R00014, EC 1.2.4.1). Catalysed by pyruvate dehydrogenase E1 component subunit alpha: pdhA (CS378_04430); pyruvate dehydrogenase E1 component subunit beta: CS378_04425; pyruvate dehydrogenase E1 component: aceE (CS378_05495).
2) 2-(alpha-Hydroxyethyl)thiamine diphosphate + Enzyme N6-(lipoyl)lysine <=> [Dihydrolipoyllysine-residue acetyltransferase] S-acetyldihydrolipoyllysine + Thiamin diphosphate (R03270, EC 1.2.4.1). Catalysed by pyruvate dehydrogenase E1 component subunit alpha: pdhA; pyruvate dehydrogenase E1 component subunit beta: CS378_04425; pyruvate dehydrogenase E1 component: aceE.
3) [Dihydrolipoyllysine-residue acetyltransferase] S-acetyldihydrolipoyllysine <=> Acetyl-CoA + Enzyme N6-(dihydrolipoyl)lysine. Acetyl-CoA + Enzyme N6-(dihydrolipoyl)lysine <=> CoA + [Dihydrolipoyllysine-residue acetyltransferase] S-acetyldihydrolipoyllysine (R02569, EC 2.3.1.12). Catalysed by pyruvate dehydrogenase E2 component (dihydrolipoyllysine-residue acetyltransferase): CS378_04420, sucB (CS378_05280), CS378_11975.
- Alternative to steps 1-3: Pyruvate => Acetyl-CoA. Pyruvate + CoA + NAD+ <=> Acetyl-CoA + CO2 + NADH + H+ (R00209, EC 1.2.1.104). Catalysed by pyruvate dehydrogenase E1 component subunit alpha: pdhA; pyruvate dehydrogenase E1 component subunit beta: CS378_04425; pyruvate dehydrogenase E1 component: aceE; dihydrolipoyl dehydrogenase: lpdA (CS378_09335), lpdA (CS378_11970); pyruvate dehydrogenase E2 component (dihydrolipoyllysine-residue acetyltransferase): CS378_04420, sucB, CS378_11975. Alternatively: 2 Reduced ferredoxin + Acetyl-CoA + CO2 + 2 H+ <=> 2 Oxidized ferredoxin + Pyruvate + CoA (R01196, EC 1.2.7.1, 1.2.7.11). Catalysed by 2-oxoglutarate/2-oxoacid ferredoxin oxidoreductase subunit alpha: CS378_14285; 2-oxoglutarate/2-oxoacid ferredoxin oxidoreductase subunit beta: CS378_14280; pyruvate-ferredoxin/flavodoxin oxidoreductase: nifJ (CS378_13290). Alternatively: Pyruvate + CoA + Oxidized flavodoxin <=> Acetyl-CoA + CO2 + Reduced flavodoxin (R10866, EC 1.2.8.1). Catalysed by pyruvate-ferredoxin/flavodoxin oxidoreductase: nifJ.
4) Enzyme N6-(dihydrolipoyl)lysine <=> Enzyme N6-(lipoyl)lysine. Enzyme N6-(dihydrolipoyl)lysine + NAD+ <=> Enzyme N6-(lipoyl)lysine + NADH + H+ (R07618, EC 1.8.1.4). Catalysed by dihydrolipoyl dehydrogenase: lpdA.

Further reactions:
- alpha-D-Glucose <=> beta-D-Glucose (R01602, EC 5.1.3.3). Catalysed by aldose 1-epimerase: CS378_21395.
- beta-D-Glucose => beta-D-Glucose 6-phosphate. ATP + beta-D-Glucose <=> ADP + beta-D-Glucose 6-phosphate (R01600, EC 2.7.1.2). Catalysed by glucokinase: CS378_05125, CS378_12335, CS378_14990.
- beta-D-Glucose => beta-D-Glucose 6-phosphate. Polyphosphate + beta-D-Glucose <=> Polyphosphate + beta-D-Glucose 6-phosphate (R02187, EC 2.7.1.63). Catalysed by polyphosphate glucokinase: CS378_01970.
- alpha-D-Glucose 6-phosphate <=> beta-D-Glucose 6-phosphate (R02739, EC 5.3.1.9). Catalysed by glucose-6-phosphate isomerase: CS378_21875.
- alpha-D-Glucose 6-phosphate <=> beta-D-Fructose 6-phosphate (R02740, EC 5.3.1.9). Catalysed by glucose-6-phosphate isomerase: CS378_21875.
- D-Fructose 6-phosphate <=> D-Fructose 1,6-bisphosphate. Diphosphate + D-Fructose 6-phosphate <=> Orthophosphate + D-Fructose 1,6-bisphosphate (R00764, EC 2.7.1.90). Catalysed by ATP-dependent phosphofructokinase / diphosphate-dependent phosphofructokinase: CS378_05990.
- Pyruvate <=> Phosphoenolpyruvate. ATP + Pyruvate + H2O <=> AMP + Phosphoenolpyruvate + Orthophosphate (R00199, EC 2.7.9.2). Catalysed by pyruvate, water dikinase: CS378_02910.
- Acetate => Acetyl-CoA. ATP + Acetate + CoA <=> AMP + Diphosphate + Acetyl-CoA (R00235, EC 6.2.1.1). Catalysed by acetyl-CoA synthetase: CS378_01320, CS378_04435, CS378_10800, CS378_10925, acs (CS378_18840).
- Acetaldehyde <=> Acetate. Acetaldehyde + NAD+ + H2O <=> Acetate + NADH + H+ (R00710, EC 1.2.1.3). Catalysed by aldehyde dehydrogenase (NAD+): CS378_04105, CS378_10860, CS378_10900, CS378_12355, CS378_14175, CS378_14350, CS378_20930, CS378_24715.
- Acetaldehyde <=> Acetate. Acetaldehyde + NADP+ + H2O <=> Acetate + NADPH + H+ (R00711, EC 1.2.1.-). Catalysed by aldehyde dehydrogenase: CS378_07950.
- (S)-Lactate <=> Pyruvate. (S)-Lactate + NAD+ <=> Pyruvate + NADH + H+ (R00703, EC 1.1.1.27). Catalysed by L-lactate dehydrogenase: CS378_02120.
- Ethanol <=> Acetaldehyde. Ethanol + NADP+ <=> Acetaldehyde + NADPH + H+ (R00746, EC 1.1.1.2). Catalysed by alcohol dehydrogenase (NADP+): CS378_09235.
- Ethanol <=> Acetaldehyde. Ethanol + NAD+ <=> Acetaldehyde + NADH + H+ (R00754, EC 1.1.1.1). Catalysed by S-(hydroxymethyl)glutathione dehydrogenase / alcohol dehydrogenase: CS378_05535; acetaldehyde dehydrogenase / alcohol dehydrogenase: CS378_03860; alcohol dehydrogenase, propanol-preferring: CS378_07205, CS378_21040.
- D-Glucose 1-phosphate <=> alpha-D-Glucose 6-phosphate (R00959, EC 5.4.2.2). Catalysed by phosphoglucomutase: CS378_06335.

Compounds on the reference map, across all species:
Pyruvate; Acetyl-CoA; D-Glucose; Acetate; Oxaloacetate; Thiamin diphosphate; Phosphoenolpyruvate; Acetaldehyde; D-Fructose 6-phosphate; D-Glucose 1-phosphate; Glycerone phosphate; D-Glyceraldehyde 3-phosphate; (S)-Lactate; 3-Phospho-D-glycerate; beta-D-Glucose; 3-Phospho-D-glyceroyl phosphate; alpha-D-Glucose; D-Fructose 1,6-bisphosphate; Ethanol; 2-Phospho-D-glycerate; alpha-D-Glucose 6-phosphate; 2,3-Bisphospho-D-glycerate; beta-D-Glucose 6-phosphate; Salicin; 2-(alpha-Hydroxyethyl)thiamine diphosphate; Arbutin; Arbutin 6-phosphate; Salicin 6-phosphate; Enzyme N6-(lipoyl)lysine; Enzyme N6-(dihydrolipoyl)lysine; [Dihydrolipoyllysine-residue acetyltransferase] S-acetyldihydrolipoyllysine

Modules complete in this genome:
- Glycolysis, core module involving three-carbon compounds (M00002)
- Gluconeogenesis, oxaloacetate => fructose-6P (M00003)
- Glycolysis (Embden-Meyerhof pathway), glucose => pyruvate (M00001)
- Pyruvate oxidation, pyruvate => acetyl-CoA (M00307)

Related pathways:
- Citrate cycle (TCA cycle); Pentose phosphate pathway; Starch and sucrose metabolism; Pyruvate metabolism; Propanoate metabolism; Carbon fixation by Calvin cycle
